A KEGG organism pathway
Organism: Pectobacterium peruviense (Prokaryotes > Bacteria > Enterobacteria > Pectobacterium)
The steps and any description are KEGG's general ones. This genome's genes are matched to them by orthology.

Interactions and regulation (reference wiring, genes placed by orthology):
- cheA activates cheY, DUT67_08005 [cheB] and DUT67_14105 [cheV] by phosphorylation.
- DUT67_08005 [cheB] activates and inhibits DUT67_00030 [mcp] group (DUT67_00030 [mcp], DUT67_00545 [mcp], DUT67_00555 [mcp], DUT67_00560 [mcp], DUT67_00565 [mcp], DUT67_01830 [mcp], DUT67_04020 [mcp], DUT67_04090 [mcp], DUT67_04140 [mcp], DUT67_08415 [mcp], DUT67_09860 [mcp], DUT67_10670 [mcp], DUT67_12120 [mcp], DUT67_12750 [mcp], DUT67_14260 [mcp], DUT67_14430 [mcp], DUT67_15550 [mcp], DUT67_16275 [mcp], DUT67_16755 [mcp], DUT67_19730 [mcp], DUT67_19745 [mcp], DUT67_21110 [mcp], DUT67_21115 [mcp], DUT67_04095 [tsr], DUT67_04255 [tsr], DUT67_07995 [tsr], DUT67_11110 [tsr], DUT67_15830 [tsr], DUT67_19920 [tsr], DUT67_04115 [tar], DUT67_12365 [tar], DUT67_12370 [tar], DUT67_21535 [tar], DUT67_21590 [tar], DUT67_02970 [trg], DUT67_03300 [trg], DUT67_07955 [trg]) and DUT67_04320 [aer]/DUT67_09560 [aer]/DUT67_09565 [aer] by demethylation.
- DUT67_04320 [aer]/DUT67_09560 [aer]/DUT67_09565 [aer] activates the complex of cheW + cheA.
- DUT67_00030 [mcp] group activates the complex of cheW + cheA.
- cheY acts indirectly on the complex of fliN + fliM + fliG.
- The complex of fliN + fliM + fliG acts indirectly on the complex of motA + motB.
- cheR activates and inhibits DUT67_00030 [mcp] group and DUT67_04320 [aer]/DUT67_09560 [aer]/DUT67_09565 [aer] by methylation.
- cheZ inhibits cheY by dephosphorylation.
- fliN inhibits cheY by dephosphorylation.
- D-Ribose activates rbsB.
- rbsB activates DUT67_02970 [trg]/DUT67_03300 [trg]/DUT67_07955 [trg].
- DUT67_02970 [trg]/DUT67_03300 [trg]/DUT67_07955 [trg] activates the complex of cheW + cheA.
- Dipeptide activates dppA/DUT67_13305 [dppA].
- Serine activates DUT67_04095 [tsr] group (DUT67_04095 [tsr], DUT67_04255 [tsr], DUT67_07995 [tsr], DUT67_11110 [tsr], DUT67_15830 [tsr], DUT67_19920 [tsr]).
- DUT67_04095 [tsr] group activates the complex of cheW + cheA.
- L-Aspartate activates DUT67_04115 [tar] group (DUT67_04115 [tar], DUT67_12365 [tar], DUT67_12370 [tar], DUT67_21535 [tar], DUT67_21590 [tar]).
- DUT67_04115 [tar] group activates the complex of cheW + cheA.

Genes:
- DUT67_00030: methyl-accepting chemotaxis protein [K03406]
- DUT67_00545: methyl-accepting chemotaxis protein [K03406]
- DUT67_00555: methyl-accepting chemotaxis protein [K03406]
- DUT67_00560: methyl-accepting chemotaxis protein [K03406]
- DUT67_00565: methyl-accepting chemotaxis protein [K03406]
- DUT67_01830: methyl-accepting chemotaxis protein [K03406]
- DUT67_04020: methyl-accepting chemotaxis protein [K03406]
- DUT67_04090: diguanylate cyclase [K03406]
- DUT67_04140: Cache 3/Cache 2 fusion domain-containing protein [K03406]
- DUT67_08415: methyl-accepting chemotaxis protein [K03406]
- DUT67_09860: methyl-accepting chemotaxis protein [K03406]
- DUT67_10670: methyl-accepting chemotaxis protein [K03406]
- DUT67_12120: methyl-accepting chemotaxis protein [K03406]
- DUT67_12750: methyl-accepting chemotaxis protein [K03406]
- DUT67_14260: methyl-accepting chemotaxis protein [K03406]
- DUT67_14430: methyl-accepting chemotaxis protein [K03406]
- DUT67_15550: methyl-accepting chemotaxis protein [K03406]
- DUT67_16275: methyl-accepting chemotaxis protein [K03406]
- DUT67_16755: methyl-accepting chemotaxis protein [K03406]
- DUT67_19730: methyl-accepting chemotaxis protein [K03406]
- DUT67_19745: nitrate- and nitrite sensing domain-containing protein [K03406]
- DUT67_21110: methyl-accepting chemotaxis protein [K03406]
- DUT67_21115: methyl-accepting chemotaxis protein [K03406]
- DUT67_04095: methyl-accepting chemotaxis protein [K05874]
- DUT67_04255: methyl-accepting chemotaxis protein [K05874]
- DUT67_07995: methyl-accepting chemotaxis protein [K05874]
- DUT67_11110: Tar ligand binding domain-containing protein [K05874]
- DUT67_15830: methyl-accepting chemotaxis protein [K05874]
- DUT67_19920: methyl-accepting chemotaxis protein [K05874]
- DUT67_04115: methyl-accepting chemotaxis protein [K05875]
- DUT67_12365: methyl-accepting chemotaxis protein [K05875]
- DUT67_12370: methyl-accepting chemotaxis protein [K05875]
- DUT67_21535: methyl-accepting chemotaxis protein [K05875]
- DUT67_21590: methyl-accepting chemotaxis protein [K05875]
- DUT67_02970: methyl-accepting chemotaxis protein [K05876]
- DUT67_03300: methyl-accepting chemotaxis protein [K05876]
- DUT67_07955: methyl-accepting chemotaxis protein [K05876]
- DUT67_04320: methyl-accepting chemotaxis protein [K03776]
- DUT67_09560: methyl-accepting chemotaxis protein [K03776]
- DUT67_09565: methyl-accepting chemotaxis protein [K03776]
- rbsB (DUT67_21950): (GenBank) ribose ABC transporter substrate-binding protein RbsB [K10439]
- dppA (DUT67_00240): (GenBank) dipeptide ABC transporter periplasmic-binding protein DppA [K12368]
- DUT67_13305: ABC transporter substrate-binding protein [K12368]
- cheA (DUT67_07985): (GenBank) chemotaxis protein CheA [K03407; EC 2.7.13.3]
- cheW (DUT67_07990): (GenBank) chemotaxis protein CheW [K03408]
- cheY (DUT67_08010): (GenBank) chemotaxis response regulator CheY [K03413]
- cheZ (DUT67_08015): (GenBank) protein phosphatase CheZ [K03414]
- DUT67_08005: chemotaxis response regulator protein-glutamate methylesterase [K03412; EC 3.1.1.61, 3.5.1.44]
- DUT67_14105: chemotaxis protein [K03415]
- cheR (DUT67_08000): (GenBank) protein-glutamate O-methyltransferase CheR [K00575; EC 2.1.1.80]
- fliG (DUT67_08160): (GenBank) flagellar motor switch protein FliG [K02410]
- fliM (DUT67_08130): (GenBank) flagellar motor switch protein FliM [K02416]
- fliN (DUT67_08125): (GenBank) flagellar motor switch protein FliN [K02417]
- motA (DUT67_07975): (GenBank) flagellar motor stator protein MotA [K02556]
- motB (DUT67_07980): (GenBank) flagellar motor protein MotB [K02557]

The pathway described above: Bacterial chemotaxis - Pectobacterium peruviense
KEGG pathway ppeu02030
Class: Cellular Processes > Cell motility
